Pathway: Alanine, aspartate and glutamate metabolism - Pseudomonas monteilii SB3078
KEGG pathway pmon00250
Organism: Pseudomonas monteilii SB3078 (Prokaryotes > Bacteria > other Gammaproteobacteria > Pseudomonas)
Projected from a reference pathway through KEGG orthologs, so not all of it need apply to this organism.
Class: Metabolism > Amino acid metabolism

Reactions
* 4-Aminobutanoate <=> Succinate semialdehyde. 4-Aminobutanoate + 2-Oxoglutarate <=> Succinate semialdehyde + L-Glutamate (R01648, EC 2.6.1.19). Catalysed by 5-aminovalerate/4-aminobutyrate aminotransferase: X969_27245.
* Succinate semialdehyde => Succinate. Succinate semialdehyde + NAD+ + H2O <=> Succinate + NADH + H+ (R00713, EC 1.2.1.16, 1.2.1.24). Catalysed by succinate-semialdehyde dehydrogenase / glutarate-semialdehyde dehydrogenase: gabD (X969_27240); succinate-semialdehyde dehydrogenase: X969_13235.
* Succinate semialdehyde => Succinate. Succinate semialdehyde + NADP+ + H2O <=> Succinate + NADPH + H+ (R00714, EC 1.2.1.16, 1.2.1.79). Catalysed by succinate-semialdehyde dehydrogenase / glutarate-semialdehyde dehydrogenase: gabD; succinate-semialdehyde dehydrogenase: X969_13235.
* L-Glutamate <=> Ammonia + 2-Oxoglutarate. L-Glutamate + NAD+ + H2O <=> 2-Oxoglutarate + Ammonia + NADH + H+ (R00243, EC 1.4.1.2). Catalysed by glutamate dehydrogenase: X969_06270.
* L-Glutamate <=> Ammonia + 2-Oxoglutarate. L-Glutamate + NADP+ + H2O <=> 2-Oxoglutarate + Ammonia + NADPH + H+ (R00248, EC 1.4.1.13, 1.4.1.4). Catalysed by glutamate dehydrogenase (NADP+): X969_01775; glutamate synthase (NADPH) large chain: gltB (X969_24290); glutamate synthase (NADPH) small chain: X969_24285.
* L-Glutamine + 2-Oxoglutarate => L-Glutamate. 2 L-Glutamate + NADP+ <=> L-Glutamine + 2-Oxoglutarate + NADPH + H+ (R00114, EC 1.4.1.13). Catalysed by glutamate synthase (NADPH) large chain: gltB; glutamate synthase (NADPH) small chain: X969_24285.
* L-Glutamate => L-Glutamine. ATP + L-Glutamate + Ammonia <=> ADP + Orthophosphate + L-Glutamine (R00253, EC 6.3.1.2). Catalysed by glutamine synthetase: X969_09295, X969_15165, glnA (X969_24155), X969_24870, X969_24880, X969_25440, X969_13250, X969_18995.
* L-Glutamine => Ammonia + L-Glutamate. L-Glutamine + H2O <=> L-Glutamate + Ammonia (R00256, EC 3.5.1.2, 3.5.1.38, 6.3.5.5). Catalysed by glutaminase: X969_08520; carbamoyl-phosphate synthase large subunit: carB (X969_22550); carbamoyl-phosphate synthase small subunit: X969_22555; glutamin-(asparagin-)ase: X969_08385.
* L-Glutamine => Carbamoyl phosphate. 2 ATP + L-Glutamine + HCO3- + H2O <=> 2 ADP + Orthophosphate + L-Glutamate + Carbamoyl phosphate (R00575, EC 6.3.5.5). Catalysed by carbamoyl-phosphate synthase large subunit: carB; carbamoyl-phosphate synthase small subunit: X969_22555.
* 2-Oxoglutaramate => 2-Oxoglutarate. 2-Oxoglutaramate + H2O <=> 2-Oxoglutarate + Ammonia (R00269, EC 3.5.1.3). Catalysed by omega-amidase: X969_02870.
* L-Glutamine => D-Glucosamine 6-phosphate. L-Glutamine + D-Fructose 6-phosphate <=> L-Glutamate + D-Glucosamine 6-phosphate (R00768, EC 2.6.1.16). Catalysed by glutamine---fructose-6-phosphate transaminase (isomerizing): X969_25925.
* L-Glutamine => 5-Phosphoribosylamine. 5-Phosphoribosylamine + Diphosphate + L-Glutamate <=> L-Glutamine + 5-Phospho-alpha-D-ribose 1-diphosphate + H2O (R01072, EC 2.4.2.14). Catalysed by amidophosphoribosyltransferase: X969_05940.
* (S)-1-Pyrroline-5-carboxylate <=> L-Glutamate. (S)-1-Pyrroline-5-carboxylate + NAD+ + 2 H2O <=> L-Glutamate + NADH + H+ (R00707, EC 1.2.1.88). Catalysed by RHH-type transcriptional regulator, proline utilization regulon repressor / proline dehydrogenase / delta 1-pyrroline-5-carboxylate dehydrogenase: putA (X969_23645).
* (S)-1-Pyrroline-5-carboxylate <=> L-Glutamate. (S)-1-Pyrroline-5-carboxylate + NADP+ + 2 H2O <=> L-Glutamate + NADPH + H+ (R00708, EC 1.2.1.88). Catalysed by RHH-type transcriptional regulator, proline utilization regulon repressor / proline dehydrogenase / delta 1-pyrroline-5-carboxylate dehydrogenase: putA.
* L-Alanine <=> Pyruvate. L-Alanine + 2-Oxoglutarate <=> Pyruvate + L-Glutamate (R00258, EC 2.6.1.2). Catalysed by alanine-synthesizing transaminase: X969_05500.
* 2-Oxosuccinamate => Oxaloacetate. 2-Oxosuccinamate + H2O <=> Oxaloacetate + Ammonia (R00348, EC 3.5.1.3). Catalysed by omega-amidase: X969_02870.
* L-Aspartate => Oxaloacetate. L-Aspartate + H2O + Oxygen <=> Oxaloacetate + Ammonia + Hydrogen peroxide (R00357, EC 1.4.3.16). Catalysed by L-aspartate oxidase: X969_20795.
* L-Asparagine => L-Aspartate. L-Asparagine + H2O <=> L-Aspartate + Ammonia (R00485, EC 3.5.1.1, 3.5.1.38). Catalysed by L-asparaginase: X969_20100, X969_00900; glutamin-(asparagin-)ase: X969_08385.
* L-Aspartate => Fumarate. L-Aspartate <=> Fumarate + Ammonia (R00490, EC 4.3.1.1). Catalysed by aspartate ammonia-lyase: aspA (X969_25645).
* L-Aspartate <=> D-Aspartate (R00491, EC 5.1.1.13). Catalysed by aspartate racemase: X969_10225.
* L-Aspartate <=> L-Asparagine. ATP + L-Aspartate + L-Glutamine + H2O <=> AMP + Diphosphate + L-Asparagine + L-Glutamate (R00578, EC 6.3.5.4). Catalysed by asparagine synthase (glutamine-hydrolysing): X969_04885.
* L-Aspartate => N6-(1,2-Dicarboxyethyl)-AMP. GTP + IMP + L-Aspartate <=> GDP + Orthophosphate + N6-(1,2-Dicarboxyethyl)-AMP (R01135, EC 6.3.4.4). Catalysed by adenylosuccinate synthase: X969_23370.
* N6-(1,2-Dicarboxyethyl)-AMP => Fumarate. N6-(1,2-Dicarboxyethyl)-AMP <=> Fumarate + AMP (R01083, EC 4.3.2.2). Catalysed by adenylosuccinate lyase: X969_16325.
* L-Aspartate => N-Carbamoyl-L-aspartate. Carbamoyl phosphate + L-Aspartate <=> Orthophosphate + N-Carbamoyl-L-aspartate (R01397, EC 2.1.3.2). Catalysed by aspartate carbamoyltransferase catalytic subunit: pyrB (X969_23915).
* L-Aspartate => N-(L-Arginino)succinate. ATP + L-Citrulline + L-Aspartate <=> AMP + Diphosphate + N-(L-Arginino)succinate (R01954, EC 6.3.4.5). Catalysed by argininosuccinate synthase: X969_20500.
* N-(L-Arginino)succinate => Fumarate. N-(L-Arginino)succinate <=> Fumarate + L-Arginine (R01086, EC 4.3.2.1). Catalysed by argininosuccinate lyase: X969_27030.
